A KEGG organism pathway
Organism: Variovorax paradoxus B4 (Prokaryotes > Bacteria > Betaproteobacteria > Variovorax)
Projected from a reference pathway through KEGG orthologs, so not all of it need apply to this organism.

Reactions
- Daidzin => Daidzein. Daidzin + H2O <=> Daidzein + beta-D-Glucose (R13051, EC 3.2.1.21). Catalysed by beta-glucosidase: bglX (VAPA_1c32140).
- Genistin => Genistein. Genistin + H2O <=> Genistein + beta-D-Glucose (R13052, EC 3.2.1.21). Catalysed by beta-glucosidase: bglX.
- Isoquercitrin => Quercetin. Isoquercitrin + H2O <=> Quercetin + beta-D-Glucose (R13065, EC 3.2.1.21). Catalysed by beta-glucosidase: bglX.
- Naringenin 7-O-beta-D-glucoside => Naringenin. Naringenin 7-O-beta-D-glucoside + H2O <=> Naringenin + beta-D-Glucose (R13081, EC 3.2.1.21). Catalysed by beta-glucosidase: bglX.

The pathway described above: Degradation of flavonoids - Variovorax paradoxus B4
KEGG pathway vpd00946
Class: Metabolism > Biosynthesis of other secondary metabolites
